Organism: Drosophila grimshawi. Proteins placed by automatic annotation (unreviewed entries).

Member: cytochrome-c oxidase (EC 7.1.1.9). Genes: B3LF16, COI (D6NTA3)
  4 Fe(II)-[cytochrome c] + O2 + 8 H(+)(in) = 4 Fe(III)-[cytochrome c] + 2 H2O + 4 H(+)(out) [RHEA:11436]
Other members. Genes: Dgri\GH14788 (Dgri_GH14788, B4J3E7), Dgri\GH21643 (Dgri_GH21643, B4J5N3), Dgri\GH21644 (Dgri_GH21644, B4J5N4), Dgri\GH18193 (Dgri_GH18193, B4JG30), Dgri\GH24897 (Dgri_GH24897, B4JNV8), Dgri\GH13835 (Dgri_GH13835, B4JR85)

Pathway: oxidative phosphorylation (energy metabolism) in Drosophila grimshawi.
